Organism: Sisymbrium irio
Source: PlantRegMap
Method: promoter motif matches that lie in conserved elements or pass the FunTFBS conservation filter

Targets with a functional binding site (FunTFBS) (21):
676743628, 676785218, 676762430, 676750628, 676782300, 676761330, 676786354, 676773264, 676742200, 676758386, 676776734, 676780140, 676714670, 676731862, 676785952, 676742134, 676762612, 676752336, 676721848, 676755766, 676733906

Targets with a motif in a conserved element (69):
676708834, 676711952, 676712692, 676714846, 676715354, 676716080, 676718402, 676719322, 676720558, 676720710, 676721336, 676722156, 676723272, 676723918, 676725356, 676725544, 676726506, 676727240, 676729270, 676731488, 676731490, 676732550, 676737216, 676737226, 676737238,
676737298, 676737348, 676737886, 676738646, 676740490, 676740676, 676742166, 676744026, 676745120, 676745972, 676746026, 676746528, 676747500, 676748808, 676749820, 676750598, 676751904, 676752032, 676752168, 676752748, 676752956, 676753518, 676754604, 676755982, 676758176,
676758514, 676759114, 676760662, 676763056, 676764142, 676764486, 676764930, 676773156, 676774298, 676776482, 676776930, 676783654, 676785958, 676786282, 676789054, 676789606, 676790024, 676791612, 676793472

Regulon: 676729270 targets
